Viral life cycle - HIV-1 - Paraburkholderia terricola
KEGG pathway pts03250
Organism: Paraburkholderia terricola (Prokaryotes > Bacteria > Betaproteobacteria > Paraburkholderia)
Projected from a reference pathway through KEGG orthologs, so not all of it need apply to this organism.
Only part of this genome's gene assignments is listed here.
Class: Genetic Information Processing > Information processing in viruses

Genes
  CUJ90_06560: peptidylprolyl isomerase [K03767; EC 5.2.1.8]
